One subsystem of EMBL GEMs Acetobacter pasteurianus subsp ascendens LMG 1590, a genome-scale metabolic model of Acetobacter pasteurianus subsp ascendens LMG 1590: 12 reactions and 12 genes.
The model file names no subsystems; reactions are grouped by the subsystem or pathway that their identifiers have in BiGG, VMH, KEGG or MetaCyc, so a group may be only a fragment of its pathway.

1. Allantoate amidinohydrolase  reversible, EC 3.5.3.4
   Allantoate + H2O <-> (-)-Ureidoglycolate + Urea  (cytosol)

2. N-Formyl-L-glutamate amidohydrolase, EC 3.5.1.68
   H2O + N-Formyl-L-glutamate -> Formate + L-Glutamate + 2 H+  (cytosol)
   Genes: WP_070323788.1

3. Histidinol-phosphate transaminase, EC 2.6.1.9
   L-Glutamate + 3-(Imidazol-4-yl)-2-oxopropyl phosphate -> 2-Oxoglutarate + L-Histidinol phosphate  (cytosol)
   Genes: WP_070322601.1

4. Histidinol-phosphatase, EC 3.1.3.15
   H2O + L-Histidinol phosphate -> L-Histidinol + Phosphate  (cytosol)
   Genes: WP_019089077.1 or WP_026019249.1

5. Histidinol dehydrogenase, EC 1.1.1.23
   H2O + L-Histidinol + 2 NAD+ -> 3 H+ + L-Histidine + 2 NADH  (cytosol)
   Genes: WP_070323467.1

6. Phosphoribosylpyrophosphate synthetase, EC 2.7.6.1
   ATP + Alpha-D-Ribose 5-phosphate <-> AMP + H+ + 5-Phospho-alpha-D-ribose 1-diphosphate  (cytosol)
   Genes: WP_026019222.1

7. ATP phosphoribosyltransferase, EC 2.4.2.17
   ATP + 5-Phospho-alpha-D-ribose 1-diphosphate -> Diphosphate + 1-(5-Phosphoribosyl)-ATP  (cytosol)
   Genes: hisG [WP_003623223_1]

8. Phosphoribosyl-ATP pyrophosphatase, EC 3.6.1.31
   H2O + 1-(5-Phosphoribosyl)-ATP -> H+ + Diphosphate + 1-(5-Phosphoribosyl)-AMP  (cytosol)
   Genes: WP_019089073.1

9. Phosphoribosyl-AMP cyclohydrolase, EC 3.5.4.19
   H2O + 1-(5-Phosphoribosyl)-AMP -> 1-(5-Phosphoribosyl)-5-[(5-phosphoribosylamino)methylideneamino]imidazole-4-carboxamide  (cytosol)
   Genes: WP_070323334.1

10. 1-(5-phosphoribosyl)-5-[(5-phosphoribosylamino)methylideneamino)imidazole-4-carboxamide isomerase, EC 5.3.1.16
   1-(5-Phosphoribosyl)-5-[(5-phosphoribosylamino)methylideneamino]imidazole-4-carboxamide <-> 5-[(5-phospho-1-deoxyribulos-1-ylamino)methylideneamino]-1-(5-phosphoribosyl)imidazole-4-carboxamide  (cytosol)
   Genes: WP_070323919.1

11. Imidazole-glycerol-3-phosphate synthase, EC 4.1.3.-
   L-Glutamine + 5-[(5-phospho-1-deoxyribulos-1-ylamino)methylideneamino]-1-(5-phosphoribosyl)imidazole-4-carboxamide -> 5-Amino-1-(5-Phospho-D-ribosyl)imidazole-4-carboxamide + D-erythro-1-(Imidazol-4-yl)glycerol 3-phosphate + L-Glutamate + H+  (cytosol)
   Genes: WP_019089074.1 or (WP_019089074.1 and WP_070323918.1)

12. Imidazoleglycerol-phosphate dehydratase, EC 4.2.1.19
   D-erythro-1-(Imidazol-4-yl)glycerol 3-phosphate -> H2O + 3-(Imidazol-4-yl)-2-oxopropyl phosphate  (cytosol)
   Genes: WP_019089077.1

Subsystem: Histidine metabolism